Organism: Neptunomonas concharum JCM17730, genome GCF_008630635.1 (Gammaproteobacteria); 4 of 7 orthologous groups of one pathway present.

- Dcd, dCTP deaminase (COG0717; EC 3.5.4.13): F0U83_RS11230 (WP_138987118.1, 188 aa)
  dCTP + H2O + H(+) = dUTP + NH4(+)
- Dut, dUTP pyrophosphatase (dUTPase) (COG0756; EC 3.6.1.23): F0U83_RS14835 (WP_138989010.1, 151 aa)
  dUTP + H2O = dUMP + diphosphate + H(+)
- ThyA, Thymidylate synthase (COG0207; EC 2.1.1.45): F0U83_RS15885 (WP_138988111.1, 283 aa)
  dUMP + (6R)-5,10-methylene-5,6,7,8-tetrahydrofolate = 7,8-dihydrofolate + dTMP
- Tmk, Thymidylate kinase (COG0125; EC 2.7.4.9): F0U83_RS10135 (WP_138987648.1, 212 aa)
  dTMP + ATP = dTDP + ADP
Not found in this genome: NrdD (COG1328), Dut2 (COG4508), ThyX (COG1351)

Pathway or system: Thymidylate biosynthesis.
